Steroid degradation - Thermoflexus hugenholtzii
KEGG pathway thug00984
Organism: Thermoflexus hugenholtzii (Prokaryotes > Bacteria > Chloroflexota > Thermoflexus)
Genes are placed on KEGG's reference pathway by orthology. The organism may not use every step.
Only part of this genome's gene assignments is listed here.
Class: Metabolism > Xenobiotics biodegradation and metabolism

Reactions:
  3-[(3aS,4S,5R,7aS)-5-Hydroxy-7a-methyl-1-oxooctahydro-1H-inden-4-yl]-3-oxopropanoyl-CoA => Acetyl-CoA + (3aS,4S,5R,7aS)-5-Hydroxy-7a-methyl-1-oxooctahydro-1H-indene-4-carboxyl-CoA. 3-[(3aS,4S,5R,7aS)-5-Hydroxy-7a-methyl-1-oxooctahydro-1H-inden-4-yl]-3-oxopropanoyl-CoA + CoA <=> (3aS,4S,5R,7aS)-5-Hydroxy-7a-methyl-1-oxooctahydro-1H-indene-4-carboxyl-CoA + Acetyl-CoA (R13479, EC 2.3.1.16). Catalysed by acetyl-CoA acyltransferase: KNN16_11380.
  9-Carboxy-6-methyl-3,7-dioxononanoyl-CoA => Acetyl-CoA + 7-Carboxy-4-methyl-5-oxoheptanoyl-CoA. 9-Carboxy-6-methyl-3,7-dioxononanoyl-CoA + CoA <=> 7-Carboxy-4-methyl-5-oxoheptanoyl-CoA + Acetyl-CoA (R13483, EC 2.3.1.16). Catalysed by acetyl-CoA acyltransferase: KNN16_11380.
  3,24-Dioxocholest-4-en-26-oyl-CoA => Propanoyl-CoA + 3-Oxochol-4-en-24-oyl-CoA. 3,24-Dioxocholest-4-en-26-oyl-CoA + CoA <=> 3-Oxochol-4-en-24-oyl-CoA + Propanoyl-CoA (R13467, EC 2.3.1.16). Catalysed by acetyl-CoA acyltransferase: KNN16_11380.
  3,22-Dioxochol-4-en-24-oyl-CoA => Acetyl-CoA + 3-Oxopregnene-20-carboxyl-CoA. 3,22-Dioxochol-4-en-24-oyl-CoA + CoA <=> 3-Oxopregnene-20-carboxyl-CoA + Acetyl-CoA (R13471, EC 2.3.1.16). Catalysed by acetyl-CoA acyltransferase: KNN16_11380.
